Glycolysis in Desulfobaculum xiamenense

Class: Carbohydrate degradation. Proteins placed by automatic annotation (unreviewed entries).

Sub-pathway: D-glyceraldehyde 3-phosphate and glycerone phosphate from D-glucose
Step 2 of 4: glucose-6-phosphate isomerase (EC 5.3.1.9). Genes: pgi (GGQ74_002376, A0A846QQR6)
  alpha-D-glucose 6-phosphate = beta-D-fructose 6-phosphate [RHEA:11816]
Step 3 of 4: 6-phosphofructokinase (EC 2.7.1.11); diphosphate--fructose-6-phosphate 1-phosphotransferase (EC 2.7.1.90). Genes: GGQ74_003102 (A0A846QQY8)
  beta-D-fructose 6-phosphate + ATP = beta-D-fructose 1,6-bisphosphate + ADP + H(+) [RHEA:16109]
  beta-D-fructose 6-phosphate + diphosphate = beta-D-fructose 1,6-bisphosphate + phosphate + H(+) [RHEA:13613]

Sub-pathway: D-glyceraldehyde 3-phosphate from glycerone phosphate
Step 1 of 1: triose-phosphate isomerase (EC 5.3.1.1). Genes: tpiA (GGQ74_000434, A0A846QNJ7)
  D-glyceraldehyde 3-phosphate = dihydroxyacetone phosphate [RHEA:18585]

Sub-pathway: pyruvate from D-glyceraldehyde 3-phosphate
Step 2 of 5: phosphoglycerate kinase (EC 2.7.2.3). Genes: pgk (GGQ74_000433, A0A846QKT1)
  (2R)-3-phosphoglycerate + ATP = (2R)-3-phospho-glyceroyl phosphate + ADP [RHEA:14801]
Step 3 of 5: phosphoglycerate mutase (2,3-diphosphoglycerate-dependent) (EC 5.4.2.11); phosphoglycerate mutase (2,3-diphosphoglycerate-independent) (EC 5.4.2.12). Genes: gpmI (GGQ74_000262, A0A846QJG6), gpmA (GGQ74_002576, A0A846QRA2)
  (2R)-2-phosphoglycerate = (2R)-3-phosphoglycerate [RHEA:15901]
Step 4 of 5: phosphopyruvate hydratase (EC 4.2.1.11). Genes: eno (GGQ74_002267, A0A846QTU7)
  (2R)-2-phosphoglycerate = phosphoenolpyruvate + H2O [RHEA:10164]
Step 5 of 5: pyruvate kinase (EC 2.7.1.40). Genes: GGQ74_002380 (A0A846QNE2)
  pyruvate + ATP = phosphoenolpyruvate + ADP + H(+) [RHEA:18157]
